Organism: Kaistella flava (ex Peng et al. 2021). Proteins placed by automatic annotation (unreviewed entries).

Sub-pathway: 2-hydroxy-3-oxobutyl phosphate from D-ribulose 5-phosphate
Step 1 of 1: 3,4-dihydroxy-2-butanone-4-phosphate synthase (EC 4.1.99.12). Genes: ribB (Q73A0000_09910, A0A7M2Y9A4)
  D-ribulose 5-phosphate = (2S)-2-hydroxy-3-oxobutyl phosphate + formate + H(+) [RHEA:18457]

Sub-pathway: 5-amino-6-(D-ribitylamino)uracil from GTP
Step 1 of 4: GTP cyclohydrolase II (EC 3.5.4.25). Genes: ribA (Q73A0000_13815, A0A7M2YBZ3)
  GTP + 4 H2O = 2,5-diamino-6-hydroxy-4-(5-phosphoribosylamino)-pyrimidine + formate + 2 phosphate + 3 H(+) [RHEA:23704]
Step 2 of 4: diaminohydroxyphosphoribosylaminopyrimidine deaminase (EC 3.5.4.26); 5-amino-6-(5-phosphoribosylamino)uracil reductase (EC 1.1.1.193). Genes: ribD (Q73A0000_00980, A0A7M2Y6G7)
  2,5-diamino-6-hydroxy-4-(5-phosphoribosylamino)-pyrimidine + H2O + H(+) = 5-amino-6-(5-phospho-D-ribosylamino)uracil + NH4(+) [RHEA:21868]
  5-amino-6-(5-phospho-D-ribitylamino)uracil + NADP(+) = 5-amino-6-(5-phospho-D-ribosylamino)uracil + NADPH + H(+) [RHEA:17845]

Sub-pathway: riboflavin from 2-hydroxy-3-oxobutyl phosphate and 5-amino-6-(D-ribitylamino)uracil
Step 1 of 2: 6,7-dimethyl-8-ribityllumazine synthase (EC 2.5.1.78). Genes: ribH (Q73A0000_11620, A0A7M2Y9X5)
  (2S)-2-hydroxy-3-oxobutyl phosphate + 5-amino-6-(D-ribitylamino)uracil = 6,7-dimethyl-8-(1-D-ribityl)lumazine + phosphate + 2 H2O + H(+) [RHEA:26152]

Pathway: riboflavin biosynthesis (cofactor biosynthesis) in Kaistella flava (ex Peng et al. 2021).
